UDP-D-glucuronate biosynthesis (from myo-inositol)

Organism: Oryza australiensis
Source: Plant Reactome R-OAU-1119431

Inferred computationally, by protein orthology, from the curated rice pathway; names of forms and residue numbers follow that pathway's proteins.

Part of: Carbohydrate metabolism

Steps in order:

Step 1. Myo-inositol oxygenase
Equation: O2 + Ins -> H2O + GlcA
Compartment: cytosol
Catalyst: Homologues of inositol oxygenase (LOC_OS06G36560.1), inositol oxygenase activity (EC 1.13.99.1)
Where:
  Ins = myo-inositol
  GlcA = D-glucuronate
  Homologues of inositol oxygenase (LOC_OS06G36560.1) = any of AuLcomp27841_c0_seq1, AuLcomp27832_c0_seq1
Followed by: step 2

Step 2. Glucuronokinase
Equation: GlcA + ATP -> alpha-D-glucuronate 1-phosphate + ADP
Compartment: cytosol
Catalyst: Homologues of Glucuronokinase (LOC_Os11g11060.1), glucuronokinase activity (EC 2.7.1.43)
Where:
  alpha-D-glucuronate 1-phosphate = D-glucuronate 1-phosphate
  Homologues of Glucuronokinase (LOC_Os11g11060.1) = any of AuLcomp31965_c0_seq3, AuLcomp31987_c0_seq3
Followed by: step 3

Step 3. Glucuronate-1-phosphate uridylyltransferase
Equation: alpha-D-glucuronate 1-phosphate + UTP -> UDP-GlcA + PPi
Compartment: cytosol
Catalyst: Homologues of Glucuronate-1-phosphate uridylyltransferase (LOC_Os06g48760), glucuronate-1-phosphate uridylyltransferase activity (EC 2.7.7.44)
Where:
  UDP-GlcA = UDP-alpha-D-glucuronate(3-)
  Homologues of Glucuronate-1-phosphate uridylyltransferase (LOC_Os06g48760) = any of AuLcomp10232_c0_seq1, AuLcomp10230_c0_seq1

Genes (6): AuLcomp10230_c0_seq1, AuLcomp10232_c0_seq1, AuLcomp27832_c0_seq1, AuLcomp27841_c0_seq1, AuLcomp31965_c0_seq3, AuLcomp31987_c0_seq3